Pathway: C5-Branched dibasic acid metabolism - Cellulosimicrobium sp. TH-20
KEGG pathway cet00660
Organism: Cellulosimicrobium sp. TH-20 (Prokaryotes > Bacteria > Actinomycetota > Cellulosimicrobium)
The steps and any description are KEGG's general ones. This genome's genes are matched to them by orthology.
Class: Metabolism > Carbohydrate metabolism

Isoleucine biosynthesis, pyruvate => 2-oxobutanoate (module M00535, partly present)
(1) Pyruvate => (R)-2-Methylmalate. Reaction R07399. No gene is listed for this step.
(2) (R)-2-Methylmalate <=> 2-Methylmaleate. (R)-2-Methylmalate <=> 2-Methylmaleate + H2O (R03896, EC 4.2.1.35). Catalysed by 3-isopropylmalate/(R)-2-methylmalate dehydratase large subunit: B8281_10135; 3-isopropylmalate/(R)-2-methylmalate dehydratase small subunit: B8281_10140.
(3) 2-Methylmaleate <=> D-erythro-3-Methylmalate. 2-Methylmaleate + H2O <=> D-erythro-3-Methylmalate (R03898, EC 4.2.1.35). Catalysed by 3-isopropylmalate/(R)-2-methylmalate dehydratase large subunit: B8281_10135; 3-isopropylmalate/(R)-2-methylmalate dehydratase small subunit: B8281_10140.
(4) D-erythro-3-Methylmalate <=> 2-Oxobutanoate. 2-Oxobutanoate + CO2 + NADH + H+ <=> D-erythro-3-Methylmalate + NAD+ (R00994, EC 1.1.1.85). Catalysed by 3-isopropylmalate dehydrogenase: B8281_09885.

Further reactions
Pyruvate => (S)-2-Acetolactate. (S)-2-Acetolactate + CO2 <=> 2 Pyruvate (R00226, EC 2.2.1.6). Catalysed by acetolactate synthase I/II/III large subunit: B8281_09860; acetolactate synthase I/III small subunit: B8281_09865.
Itaconate <=> Itaconyl-CoA. ATP + Itaconate + CoA <=> ADP + Orthophosphate + Itaconyl-CoA (R02404, EC 6.2.1.5). Catalysed by succinyl-CoA synthetase alpha subunit: B8281_17175; succinyl-CoA synthetase beta subunit: B8281_17180.

Compounds on the reference map, across all species
Pyruvate; Acetyl-CoA; L-Glutamate; 2-Oxoglutarate; Acetate; Glyoxylate; Propanoyl-CoA; 2-Oxobutanoate; cis-Aconitate; Itaconate; Itaconyl-CoA; 4-Methylene-L-glutamate; (R)-Acetoin; (3S)-Citramalyl-CoA; 4-Methylene-L-glutamine; Mesaconate; 2-Methylmaleate; trans-Aconitate; (R)-2-Methylmalate; (S)-2-Methylmalate; 2-Hydroxyglutarate; Propanoyl phosphate; L-threo-3-Methylaspartate; (S)-2-Acetolactate; L-erythro-3-Methylmalyl-CoA; 2-Methylfumaryl-CoA; L-threo-3-Methylmalate; Methyloxaloacetate; D-threo-3-Methylmalate; D-erythro-3-Methylmalate; Parapyruvate; 4-Hydroxy-4-methylglutamate; 4-Methylene-2-oxoglutarate; 4-Methyl-L-glutamate; 2-Hydroxyparaconate

Related pathways
Glycolysis / Gluconeogenesis; Citrate cycle (TCA cycle); Alanine, aspartate and glutamate metabolism; Valine, leucine and isoleucine biosynthesis; Pyruvate metabolism; Propanoate metabolism; Nicotinate and nicotinamide metabolism
